Calvin cycle in Aureimonas flava

Class: Carbohydrate biosynthesis. Proteins placed by automatic annotation (unreviewed entries).

Member: fructose-bisphosphate aldolase (EC 4.1.2.13). Genes: D3218_05845 (A0A3A1WLW2)
  beta-D-fructose 1,6-bisphosphate = D-glyceraldehyde 3-phosphate + dihydroxyacetone phosphate [RHEA:14729]
